A KEGG organism pathway
Organism: Clostridium kluyveri DSM 555 (Prokaryotes > Bacteria > Clostridia > Clostridium)
Projected from a reference pathway through KEGG orthologs, so not all of it need apply to this organism.

## Reaction sequence 1
(1) L-Aspartate => 4-Phospho-L-aspartate. ATP + L-Aspartate <=> ADP + 4-Phospho-L-aspartate (R00480, EC 2.7.2.4). Catalysed by aspartate kinase: lysC1 (CKL_0607), lysC2 (CKL_1440).
(2) 4-Phospho-L-aspartate => L-Aspartate 4-semialdehyde. L-Aspartate 4-semialdehyde + Orthophosphate + NADP+ <=> 4-Phospho-L-aspartate + NADPH + H+ (R02291, EC 1.2.1.11). Catalysed by aspartate-semialdehyde dehydrogenase: asd (CKL_3207).
(3) L-Aspartate 4-semialdehyde <=> L-Homoserine. L-Homoserine + NAD+ <=> L-Aspartate 4-semialdehyde + NADH + H+ (R01773, EC 1.1.1.3). Catalysed by homoserine dehydrogenase: hom1 (CKL_0859), hom2 (CKL_1105). Alternatively: L-Homoserine + NADP+ <=> L-Aspartate 4-semialdehyde + NADPH + H+ (R01775, EC 1.1.1.3). Catalysed by homoserine dehydrogenase: hom1, hom2.
(4) L-Homoserine => O-Phospho-L-homoserine. ATP + L-Homoserine <=> ADP + O-Phospho-L-homoserine (R01771, EC 2.7.1.39). Catalysed by homoserine kinase: thrB (CKL_0860).
(5) O-Phospho-L-homoserine => L-Threonine. O-Phospho-L-homoserine + H2O <=> L-Threonine + Orthophosphate (R01466, EC 4.2.3.1). Catalysed by threonine synthase: thrC (CKL_0704).

## Reaction sequence 2
(1) Glycine + Lipoylprotein <=> [Protein]-S8-aminomethyldihydrolipoyllysine + CO2 (R03425, EC 1.4.4.2). Catalysed by glycine cleavage system P protein (glycine dehydrogenase) subunit 1: gcvPA (CKL_1772); glycine cleavage system P protein (glycine dehydrogenase) subunit 2: gcvPB (CKL_1771).
(2) [Protein]-S8-aminomethyldihydrolipoyllysine + Tetrahydrofolate <=> Dihydrolipoylprotein + 5,10-Methylenetetrahydrofolate + Ammonia (R04125, EC 2.1.2.10). Catalysed by glycine cleavage system T protein (aminomethyltransferase): gcvT (CKL_1774).
(3) Dihydrolipoylprotein => Lipoylprotein. Dihydrolipoylprotein + NAD+ <=> Lipoylprotein + NADH + H+ (R03815, EC 1.8.1.4). Catalysed by dihydrolipoyl dehydrogenase: bfmBC (CKL_1769), lpdA (CKL_2268).
(4) From the substrate of step 2: Glycine + Tetrahydrofolate => Ammonia + 5,10-Methylenetetrahydrofolate. Glycine + Tetrahydrofolate + NAD+ <=> 5,10-Methylenetetrahydrofolate + Ammonia + CO2 + NADH + H+ (R01221, EC 1.4.1.27). Catalysed by glycine cleavage system P protein (glycine dehydrogenase) subunit 1: gcvPA; glycine cleavage system P protein (glycine dehydrogenase) subunit 2: gcvPB; dihydrolipoyl dehydrogenase: bfmBC, lpdA; glycine cleavage system T protein (aminomethyltransferase): gcvT; glycine cleavage system H protein: gcvH (CKL_1773).

## Further reactions
- Glycine <=> L-Serine. 5,10-Methylenetetrahydrofolate + Glycine + H2O <=> Tetrahydrofolate + L-Serine (R00945, EC 2.1.2.1). Catalysed by glycine hydroxymethyltransferase: glyA (CKL_1284).
- L-Serine => Pyruvate. L-Serine <=> Pyruvate + Ammonia (R00220, EC 4.3.1.17, 4.3.1.19). Catalysed by L-serine dehydratase: sdhB (CKL_0700), sdhA (CKL_0701); threonine dehydratase: ilvE1 (CKL_0426).
- 3-Phospho-D-glycerate <=> 3-Phosphonooxypyruvate. 3-Phospho-D-glycerate + NAD+ <=> 3-Phosphonooxypyruvate + NADH + H+ (R01513, EC 1.1.1.95). Catalysed by D-3-phosphoglycerate dehydrogenase / 2-oxoglutarate reductase: serA (CKL_0436), CKL_2063, CKL_3816.
- L-Threonine <=> Glycine. L-Threonine <=> Glycine + Acetaldehyde (R00751, EC 4.1.2.48). Catalysed by threonine aldolase: ltaA (CKL_2734).
- Glycine <=> L-Allothreonine. L-Allothreonine <=> Glycine + Acetaldehyde (R06171, EC 4.1.2.48). Catalysed by threonine aldolase: ltaA.
- L-Threonine => 2-Oxobutanoate. L-Threonine <=> 2-Oxobutanoate + Ammonia (R00996, EC 4.3.1.19). Catalysed by threonine dehydratase: ilvE1.
- L-Serine => Phosphatidylserine. CDP-diacylglycerol + L-Serine <=> CMP + Phosphatidylserine (R01800, EC 2.7.8.8). Catalysed by CDP-diacylglycerol---serine O-phosphatidyltransferase: pssA (CKL_3593).
- L-Serine => L-Tryptophan. L-Serine + Indoleglycerol phosphate <=> L-Tryptophan + D-Glyceraldehyde 3-phosphate + H2O (R02722, EC 4.2.1.20). Catalysed by tryptophan synthase alpha chain: trpA (CKL_1280); tryptophan synthase beta chain: trpB1 (CKL_1279); tryptophan synthase beta chain: trpB2 (CKL_3062).
- 2-Phospho-D-glycerate <=> 3-Phospho-D-glycerate (R01518, EC 5.4.2.12). Catalysed by 2,3-bisphosphoglycerate-independent phosphoglycerate mutase: CKL_3379.

The pathway described above: Glycine, serine and threonine metabolism - Clostridium kluyveri DSM 555
KEGG pathway ckl00260
Class: Metabolism > Amino acid metabolism

## Modules complete in this genome
- Threonine biosynthesis, aspartate => homoserine => threonine (M00018)
- Glycine cleavage system (M00621)
